Organism: Zoysia japonica ssp. nagirizaki
Source: MapMan bin assignment (PLAZA 5.0)

Genes assigned to this bin (1):
- Zjn_sc00038.1.g03330.1.sm.mkhc

MapMan bin: RNA processing > RNA modification > thiolation > CTU1-URM1 pathway > CTU1-CTU2 tRNA thiouridylase complex > component CTU2
Identifier: 16.5.5.1.4.2
Parent bin: RNA processing > RNA modification > thiolation > CTU1-URM1 pathway > CTU1-CTU2 tRNA thiouridylase complex
